DNA damage response > DNA damage sensing and signalling > DNA damage response effector (SOG1)
Solanum lycopersicum, MapMan bin assignment (MapMan store resource 539)

Identifier: 14.1.3
Parent bin: DNA damage response > DNA damage sensing and signalling

Genes assigned to this bin (2):
- LOC101261180 (SUPPRESSOR OF GAMMA RESPONSE 1)
- LOC101265920 (SUPPRESSOR OF GAMMA RESPONSE 1)
